Pyrimidine degradation in Defluviitoga tunisiensis

Genome GCF_000953715.1 (Thermotogota); 5 of 7 orthologous groups present.

- PncA, Ureidoacrylate amidohydrolase (COG1335; EC 3.5.1.110): DTL3_RS07620 (WP_045088198.1, 199 aa)
  (1) (Z)-3-ureidoacrylate + H2O + H(+) = (Z)-3-aminoacrylate + NH4(+) + CO2. (2) (Z)-2-methylureidoacrylate + H2O + H(+) = (Z)-2-methylaminoacrylate + NH4(+) + CO2
- RidA, Enamine deaminase RidA (COG0251; EC 3.5.99.10): DTL3_RS00415 (WP_045087042.1, 124 aa)
  (1) 2-iminobutanoate + H2O = 2-oxobutanoate + NH4(+). (2) 2-iminopropanoate + H2O = pyruvate + NH4(+)
- NfnB, Malonic semialdehyde reductase (COG0778; EC 1.1.1.298): DTL3_RS04405 (WP_045087690.1, 191 aa), DTL3_RS07705 (WP_045088210.1, 169 aa)
  3-hydroxypropanoate + NADP(+) = 3-oxopropanoate + NADPH + H(+)
- RutF, NADH-flavin reductase (COG1853; EC 1.5.1.42): DTL3_RS01290 (WP_045087187.1, 188 aa)
  FMNH2 + NAD(+) = FMN + NADH + 2 H(+)
- UraA, Xanthine/uracil permease (COG2233): DTL3_RS00295 (WP_045087027.1, 407 aa)
Not found in this genome: SsuD (COG2141), YdfG (COG4221)
